A KEGG organism pathway
Organism: Lethenteron reissneri (Far Eastern brook lamprey) (Eukaryotes > Animals > other Vertebrates > Jawless fishes)
Projected from a reference pathway through KEGG orthologs, so not all of it need apply to this organism.

[Reactions]
* Phosphatidylcholine => Linoleate. Phosphatidylcholine + H2O <=> 1-Acyl-sn-glycero-3-phosphocholine + Linoleate (R07064, EC 3.1.1.4). Catalysed by secretory phospholipase A2: PLA2G12B (133350557), 133351140, 133351160, 133351187, 133351217, 133351218, 133351219, 133351235, 133351281, 133354393, 133354396; phospholipase B1, membrane-associated: PLB1 (133347022), 133356238; cytosolic phospholipase A2: PLA2G4A (133341684), PLA2G4F (133345565); calcium-independent phospholipase A2: 133357902, 133357909, PLA2G6 (133358664); HRAS-like suppressor 3: 133359867, 133359930.
* Linoleate => 9(10)-EpOME. Linoleate + Oxygen + NADPH + H+ <=> 9(10)-EpOME + NADP+ + H2O (R07055, EC 1.14.14.1). Catalysed by cytochrome P450 family 2 subfamily C: 133341215, 133341226; cytochrome P450 family 2 subfamily J: 133347001, 133347343; cytochrome P450 family 3 subfamily A: 133340949, 133340950, 133340951, 133340952, 133346278.
* Linoleate => 12(13)-EpOME. Linoleate + Oxygen + NADPH + H+ <=> 12(13)-EpOME + NADP+ + H2O (R07056, EC 1.14.14.1). Catalysed by cytochrome P450 family 2 subfamily C: 133341215, 133341226; cytochrome P450 family 2 subfamily J: 133347001, 133347343; cytochrome P450 family 3 subfamily A: 133340949, 133340950, 133340951, 133340952, 133346278.

This pathway is Linoleic acid metabolism - Lethenteron reissneri (Far Eastern brook lamprey).
KEGG pathway lrj00591
Class: Metabolism > Lipid metabolism
